Carbohydrate-active enzymes of one genome, by CAZy family (JGI protein ids).
Glycoside Hydrolases (GH) in 273 proteins; GlycosylTransferases (GT) in 101 proteins; Polysaccharide Lyases (PL) in 9 proteins; Carbohydrate Esterases (CE) in 16 proteins; Auxiliary Activitys (AA) in 32 proteins; Carbohydrate-Binding Modules (CBM) in 65 proteins

GH1
  349408
  327765
  300236
  305990
GH2
  272038
  338820
  45875
  137970
  299732
  224449
  336115
  327048
  32814
  303759
GH3
  23942
  302448
  329694
  302251
  332312
  325025
  95168
  139829
  305767
  297083
  263963
  137249
  302926
  325133
  245176
GH5
  345542
  324615
  328264
  25409
  331966
  328360
  300196
  312843
GH5+CBM1
  98213
  215633
GH7+CBM1
  326256
  139605
GH10
  308776
  318687
GH11
  325477
  156454
  326594
GH11+CBM1
  325108
GH12
  274500
  333442
  299692
  350683
GH13
  207026
  299842
  305147
GH13+CBM20
  137979
GH13+GH133
  279075
GH15
  105792
GH15+CBM20
  137600
GH16
  310994
  29898
  337689
  342291
  249721
  343379
  340959
  112783
  340985
  326796
  315504
  71409
  346808
  204605
  319445
GH17
  348894
  318630
  297686
  309860
  134548
  106708
GH18
  348022
  96611
  158052
  311783
  299798
  217939
  324277
  301187
  248374
  161497
  188865
  323127
  64824
  329327
  340660
GH18+CBM1
  56670
  327408
  327233
  310947
  350781
GH20
  343631
  347385
  342136
GH23
  326134
GH25
  302303
GH27
  282035
  341821
  305901
  331889
  55302
  348043
  318049
  349868
  345625
GH28
  305763
  152474
  32659
  91411
  325476
  347875
GH30
  326288
  144685
  324737
  164513
  331937
GH31
  262084
  313820
  137891
  327422
  299721
  32492
  333593
GH32
  344784
GH35
  331496
GH36
  45179
  348407
GH37
  315849
  295781
GH38
  322772
GH39
  137900
GH39+GH127
  332810
GH43
  117199
GH43+CBM35
  313843
GH43+CBM6
  32919
GH43+CBM66
  178039
GH43+CBM91
  300383
GH43+CBMnc
  325122
GH45+CBM1
  350019
GH47
  306962
  320171
  283776
  345454
  205044
  188963
  329174
GH47+AA12
  330803
GH51
  150788
GH54+CBM42
  318701
  302298
GH55
  334247
  137636
  328744
  220167
  275753
  45847
  307160
  264745
GH62
  305560
GH62+CBM1
  319766
GH63
  330870
GH64
  325589
  318940
  344431
GH65
  343009
GH65+CBMnc
  315222
GH67
  324688
  314755
GH71
  120626
  347627
  163034
GH71+CBM24+CBM24
  318695
  325095
GH72
  307870
  59657
  69096
GH72+CBM43
  320293
  341435
GH74+CBM1
  302512
GH75
  151042
  314930
  348946
  343623
  347668
  297183
GH76
  182459
  31678
  39015
  307971
  250123
  109981
  112852
GH76+CBM13
  308732
GH78
  326086
  325007
GH79
  332895
  274562
  220604
  299459
GH81
  329290
GH81+CBM92
  344770
GH88
  248454
  327428
GH89
  340012
GH92
  145620
  335545
  326202
  11885
  311062
  347751
  278211
  274524
GH93
  339595
  346907
GH95
  326380
  308429
  75244
  44418
GH105
  316363
GH114
  338133
GH115
  335194
GH125
  152000
  332119
GH128
  308980
  336442
  311797
  347237
  341512
GH132
  153850
  116102
GH142+CBMnc
  325949
GH152
  331502
GH154
  313755
  327430
GH184
  299465
GH195
  343156
  347670
  329669
GHnc
  316403
  305998
  177144
  347819
  331028
  345344
  325475
  186696
  157493
  331044
  346624
  345818
  152469
GT1
  336574
  199808
  334714
  78379
  336258
  318799
  164323
  301381
GT2
  348379
  307775
  180158
  146350
  331067
  318234
  221508
  332127
  333503
  326881
  67172
  128706
  299700
GT3
  330941
GT4
  321249
  299768
  310655
  323428
  195387
GT8
  179324
  320741
  345395
  35560
GT15
  324834
  256887
  277679
  308516
GT17
  295684
GT20
  294776
  300534
  164887
  317081
  347401
GT21
  299392
GT22
  207215
  40674
  338693
  281271
GT24
  327193
GT31
  347129
  333661
  275092
GT32
  318845
  320326
  350273
  346515
  307056
  319171
  324757
  275330
  342885
GT33
  303033
GT34
  71420
  186879
GT35
  329436
GT39
  317339
  305039
  61293
GT41
  320794
GT48
  150060
GT50
  307560
GT57
  318359
  190234
GT58
  277590
GT59
  316752
GT62
  72444
  348520
  147258
GT64
  306671
  275669
GT66
  324075
GT69
  301124
  283521
  319785
  290058
GT71
  345508
GT76
  334075
GT90
  276319
  234625
  296062
  31128
  297560
  19460
  348253
GTnc
  6194
  331766
  318233
  199670
  155347
  84372
  11626
  268568
  22539
PL1
  349988
  347497
PL7
  308863
  340903
  310974
PL8
  195354
PL20
  311875
PL38
  152319
  309177
CE1
  340992
  344098
CE5
  308777
  327945
  299247
  223733
CE5+CBM1
  315445
CE8
  348355
  316353
CE9
  301555
CE16
  299290
  303105
  339009
AA1
  197998
  336025
  229449
  349333
  347958
  324672
  332640
  319118
  298190
  348738
AA2
  337972
AA3
  319726
  306736
  318817
  334632
  345602
  345524
  125409
  341007
  326155
  192482
  324843
AA5
  82181
AA6
  306276
AA9
  347338
  325431
AA9+CBM1
  325130
AA11
  303119
  2860
AA14
  346628
  349066
CBM1
  325131
  326259
CBM1+CE15
  347824
CBM1+GH5
  316380
  310746
CBM1+GH6
  316361
CBM13
  347074
CBM18+CBM18+GH18
  338419
  175661
  346776
CBM18+CE4+CBM18
  347680
CBM18+CE4+CBM18+CBM18
  350043
CBM18+GH16
  93829
CBM18+GHnc
  338290
CBM21
  350035
CBM48
  349209
  257227
CBM48+GH13
  328650
CBM50
  334639
  308695
CBM50+CBM18
  333009
CBM50+CBM50+CBM18+GH18
  98685
  348697
  299745
CBM50+CBM50+CBM50
  307724
CBM50+CBM50+CBM50+CBM50
  307729
CBM50+CBM50+CBM50+CBM50+CBM50
  223331
CBM66+CBM66
  325525
CBMnc
  318783

Together, these records describe Trichoderma strigosellum TUCIM 4886 v1.0 (Tristr1).